LPS lipid A biosynthesis in Erwinia billingiae Eb661

Class: Bacterial outer membrane biogenesis. Proteins placed by automatic annotation (unreviewed entries).

Member: UDP-N-acetylglucosamine diphosphorylase (EC 2.7.7.23); glucosamine-1-phosphate N-acetyltransferase (EC 2.3.1.157). Genes: glmU (EbC_45850, D8MMK3)
  N-acetyl-alpha-D-glucosamine 1-phosphate + UTP + H(+) = UDP-N-acetyl-alpha-D-glucosamine + diphosphate [RHEA:13509]
  alpha-D-glucosamine 1-phosphate + acetyl-CoA = N-acetyl-alpha-D-glucosamine 1-phosphate + CoA + H(+) [RHEA:13725]
